MapMan bin: Coenzyme metabolism > tetrapyrrol biosynthesis > 5-aminolevulinic acid formation > glutamyl-tRNA reductase regulation > regulatory factor (GluTRBP)
Species: Durio zibethinus
Database: MapMan bin assignment (PLAZA 5.0)
Identifier: 7.12.1.3.2
Parent bin: Coenzyme metabolism > tetrapyrrol biosynthesis > 5-aminolevulinic acid formation > glutamyl-tRNA reductase regulation

Genes assigned to this bin (1):
- Duzib192G0032
